Organism: Vibrio nigripulchritudo. Proteins placed by automatic annotation (unreviewed entries).

Sub-pathway: carbamoyl phosphate from L-arginine
Step 1 of 2: arginine deiminase (EC 3.5.3.6). Genes: arcA (VIBNI_A3123, U4K1K7)
  L-arginine + H2O = L-citrulline + NH4(+) [RHEA:19597]

Pathway: L-arginine degradation via ADI pathway (amino-acid degradation) in Vibrio nigripulchritudo.
